L-lysine biosynthesis via DAP pathway in Colletotrichum fructicola Nara gc5

Class: Amino-acid biosynthesis. Proteins placed by automatic annotation (unreviewed entries).

Sub-pathway: (S)-tetrahydrodipicolinate from L-aspartate
Step 2 of 4: aspartate-semialdehyde dehydrogenase (EC 1.2.1.11). Genes: CGGC5_v011311 (A0A7J6IV69)
  L-aspartate 4-semialdehyde + phosphate + NADP(+) = 4-phospho-L-aspartate + NADPH + H(+) [RHEA:24284]
